Type VII secretion system in Saccharomonospora viridis DSM 43017

Genome GCF_000023865.1 (Actinomycetota); 5 of 11 orthologous groups present.

- EccB, Type VII secretion system protein EccB (COG6049): SVIR_RS02135 (WP_041322480.1, 539 aa)
- EccC, Type VII secretion system protein EccC (COG6062): SVIR_RS02150 (WP_012795943.1, 1334 aa)
- EspE, Type VII secretion-associated protein EspE (COG6052): SVIR_RS06830 (WP_015785759.1, 284 aa)
- EspF, Type VII secretion-associated protein EspF (COG6053): SVIR_RS01895 (WP_012795894.1, 106 aa), SVIR_RS06835 (WP_015785760.1, 116 aa), SVIR_RS11480 (WP_015786671.1, 102 aa)
- EspG, Type VII secretion-associated protein EspG (COG6054): SVIR_RS00705 (WP_012795664.1, 261 aa), SVIR_RS12190 (WP_015786805.1, 254 aa), SVIR_RS15070 (WP_015787371.1, 253 aa), SVIR_RS15450 (WP_005466158.1, 244 aa), SVIR_RS17360 (WP_037310192.1, 248 aa), SVIR_RS17465 (WP_041323788.1, 267 aa), SVIR_RS17470 (WP_015787833.1, 263 aa), SVIR_RS18690 (WP_037310324.1, 255 aa), SVIR_RS19345 (WP_174263906.1, 258 aa), SVIR_RS20335 (WP_012795707.1, 262 aa)
Not found in this genome: EccA (COG1223), EccE (COG6050), EspH (COG6055), EspJ (COG6056), EspK (COG6057), EssA (COG6051)
